Pathway: Bacterial chemotaxis - Paenibacillus riograndensis
KEGG pathway pri02030
Organism: Paenibacillus riograndensis (Prokaryotes > Bacteria > Bacilli > Paenibacillus)
Derived from the reference map by orthology, which does not show that the pathway is active here.
Class: Cellular Processes > Cell motility

Chemotaxis is the process by which cells sense chemical gradients in their environment and then move towards more favorable conditions. In chemotaxis, events at the receptors control autophosphorylation of the CheA histidine kinase, and the phosphohistidine is the substrate for the response regulator CheY, which catalyzes the transfer of the phosphoryl group to a conserved aspartate. The resulting CheY-P can interact with the switch mechanism in the motor. This interaction causes a change in behavior, such as in direction or speed of rotation of flagella.

Interactions and regulation (reference wiring, genes placed by orthology)
* PRIO_3182 [cheA]/PRIO_4053 [cheA]/PRIO_4304 [cheA] activates cheY and cheB by phosphorylation.
* cheB activates and inhibits mcp4-1 group (mcp4-1, mcp4-2, PRIO_0540 [mcp], PRIO_0796 [mcp], PRIO_1129 [mcp], PRIO_1376 [mcp], PRIO_1533 [mcp], PRIO_1870 [mcp], PRIO_2000 [mcp], PRIO_2016 [mcp], PRIO_2164 [mcp], PRIO_2437 [mcp], PRIO_2458 [mcp], PRIO_2924 [mcp], PRIO_3742 [mcp], PRIO_4306 [mcp], PRIO_4332 [mcp], PRIO_4514 [mcp], PRIO_5978 [mcp], PRIO_6390 [mcp], PRIO_6409 [mcp]) by demethylation.
* mcp4-1 group activates the complex of PRIO_4052 [cheW]/PRIO_4305 [cheW] + PRIO_3182 [cheA]/PRIO_4053 [cheA]/PRIO_4304 [cheA].
* cheY acts indirectly on the complex of PRIO_4064 [fliN] + fliM + fliG.
* cheY dissociates from PRIO_4051 [cheC].
* PRIO_4051 [cheC] binds PRIO_4050 [cheD].
* PRIO_4050 [cheD] activates mcp4-1 group.
* The complex of PRIO_4064 [fliN] + fliM + fliG acts indirectly on the complex of motA/PRIO_6214 [motA] + motB/PRIO_6215 [motB].
* cheR/PRIO_5910 [cheR] activates and inhibits mcp4-1 group by methylation.
* PRIO_5614 [cheX] inhibits cheY by dephosphorylation.
* PRIO_4064 [fliN] inhibits cheY by dephosphorylation.
* D-Ribose activates PRIO_1966 [rbsB] group (PRIO_1966 [rbsB], PRIO_2970 [rbsB], PRIO_4401 [rbsB], PRIO_5030 [rbsB]).
* D-Galactose activates PRIO_4400 [mglB].

Genes
* cheR (PRIO_4475): Chemotaxis protein methyltransferase [K00575; EC 2.1.1.80]
* PRIO_5910: MCP methyltransferase, CheR-type [K00575; EC 2.1.1.80]
* fliG (PRIO_4076): flagellar motor switch protein FliG [K02410]
* fliM (PRIO_4065): flagellar motor switch protein FliM [K02416]
* PRIO_4064: flagellar motor switch protein FliN [K02417]
* motA (PRIO_0095): Motility protein A [K02556]
* PRIO_6214: MotA/TolQ/ExbB proton channel [K02556]
* motB (PRIO_0094): Motility protein B [K02557]
* PRIO_6215: OmpA\/MotB domain protein [K02557]
* PRIO_0540: putative membrane protein [K03406]
* PRIO_0796: methyl-accepting chemotaxis sensory transducer with Cache sensor [K03406]
* PRIO_1129: putative membrane protein [K03406]
* PRIO_1376: methyl-accepting chemotaxis protein [K03406]
* PRIO_1533: serine chemoreceptor protein [K03406]
* PRIO_1870: methyl-accepting chemotaxis sensory transducer [K03406]
* PRIO_2000: methyl-accepting chemotaxis sensory transducer [K03406]
* PRIO_2016: histidine kinase HAMP region domain-containing protein [K03406]
* PRIO_2164: histidine kinase HAMP region domain-containing protein [K03406]
* PRIO_2437: putative membrane protein [K03406]
* PRIO_2458: methyl-accepting chemotaxis protein [K03406]
* PRIO_2924: methyl-accepting chemotaxis sensory transducer [K03406]
* PRIO_3742: methyl-accepting chemotaxis protein [K03406]
* mcp4-1 (PRIO_3811): methyl-accepting chemotaxis protein [K03406]
* PRIO_4306: methyl-accepting chemotaxis protein signaling domain protein [K03406]
* PRIO_4332: methyl-accepting chemotaxis sensory transducer with Cache sensor [K03406]
* PRIO_4514: chemotaxis sensory transducer [K03406]
* mcp4-2 (PRIO_5285): methyl-accepting chemotaxis protein [K03406]
* PRIO_5978: methyl-accepting chemotaxis sensory transducer [K03406]
* PRIO_6390: methyl-accepting chemotaxis sensory transducer with Cache sensor [K03406]
* PRIO_6409: methyl-accepting chemotaxis protein [K03406]
* PRIO_3182: ATPase/histidine kinase/DNA gyrase B/HSP90 domain protein [K03407; EC 2.7.13.3]
* PRIO_4053: CheA signal transduction histidine kinase [K03407; EC 2.7.13.3]
* PRIO_4304: CheA signal transduction histidine kinase [K03407; EC 2.7.13.3]
* PRIO_4052: CheW domain-containing protein [K03408]
* PRIO_4305: hypothetical protein [K03408]
* PRIO_5614: chemotaxis protein CheX [K03409]
* PRIO_4051: chemotaxis protein CheC [K03410]
* PRIO_4050: chemotaxis protein CheD [K03411; EC 3.5.1.44]
* cheB (PRIO_4054): protein-glutamate methylesterase [K03412; EC 3.1.1.61, 3.5.1.44]
* cheY (PRIO_4063): Chemotaxis protein CheY [K03413]
* PRIO_1966: putative secreted protein [K10439]
* PRIO_2970: arabinose binding protein [K10439]
* PRIO_4401: periplasmic binding protein/LacI transcriptional regulator [K10439]
* PRIO_5030: periplasmic binding protein/LacI transcriptional regulator [K10439]
* PRIO_4400: periplasmic binding protein/LacI transcriptional regulator [K10540]
